Organism: Halapricum desulfuricans. Proteins placed by automatic annotation (unreviewed entries).

Sub-pathway: L-leucine from 3-methyl-2-oxobutanoate
Step 2 of 4: 3-isopropylmalate dehydratase (EC 4.2.1.33). Genes: leuC (HSR122_2407, A0A897NBH9), leuC (HSEST_1913, A0A897NRJ0)
  (2R,3S)-3-isopropylmalate = (2S)-2-isopropylmalate [RHEA:32287]
Step 4 of 4: branched-chain-amino-acid transaminase (EC 2.6.1.42). Genes: ilvE2 (HSR122_2307, A0A897NE15), ilvE2 (HSEST_0596, A0A897NTN2)
  L-leucine + 2-oxoglutarate = 4-methyl-2-oxopentanoate + L-glutamate [RHEA:18321]
  L-valine + 2-oxoglutarate = 3-methyl-2-oxobutanoate + L-glutamate [RHEA:24813]
  L-isoleucine + 2-oxoglutarate = (S)-3-methyl-2-oxopentanoate + L-glutamate [RHEA:24801]

Pathway: L-leucine biosynthesis (amino-acid biosynthesis) in Halapricum desulfuricans.
